10 > 2 > 4 > 2 > 1
Solanum tuberosum, MapMan bin assignment (Mercator4 v7, UniTato)

Identifier: 10.2.4.2.1
Parent bin: Phytohormone action > auxin > transport > auxin influx

Genes assigned to this bin (5):
Soltu.DM.01G050890, Soltu.DM.09G000480, Soltu.DM.10G017220, Soltu.DM.10G019810, Soltu.DM.11G010760
